# Biosynthesis of unsaturated fatty acids - Coprinopsis cinerea (gray shag)
KEGG pathway cci01040
Organism: Coprinopsis cinerea (gray shag) (Eukaryotes > Fungi > Basidiomycetes > Agaricomycetes)
Genes are placed on KEGG's reference pathway by orthology. The organism may not use every step.
Class: Metabolism > Lipid metabolism

beta-Oxidation, peroxisome, VLCFA (module M00861, partly present)
Step 1: (6Z,9Z,12Z,15Z,18Z,21Z)-Tetracosahexaenoyl-CoA => (2E,6Z,9Z,12Z,15Z,18Z,21Z)-Tetracosaheptaenoyl-CoA. (6Z,9Z,12Z,15Z,18Z,21Z)-Tetracosahexaenoyl-CoA + Oxygen <=> (2E,6Z,9Z,12Z,15Z,18Z,21Z)-Tetracosaheptaenoyl-CoA + Hydrogen peroxide (R07934, EC 1.3.3.6). Catalysed by acyl-CoA oxidase: CC1G_15249, CC1G_06470.
Step 2: (2E,6Z,9Z,12Z,15Z,18Z,21Z)-Tetracosaheptaenoyl-CoA => (3R,6Z,9Z,12Z,15Z,18Z,21Z)-3-Hydroxytetracosahexaenoyl-CoA. Reaction R07935. No gene is listed for this step.
Step 3: (3R,6Z,9Z,12Z,15Z,18Z,21Z)-3-Hydroxytetracosahexaenoyl-CoA => (6Z,9Z,12Z,15Z,18Z,21Z)-3-Oxotetracosahexaenoyl-CoA. Reaction R07936. No gene is listed for this step.
Step 4: (6Z,9Z,12Z,15Z,18Z,21Z)-3-Oxotetracosahexaenoyl-CoA => (4Z,7Z,10Z,13Z,16Z,19Z)-Docosahexaenoyl-CoA. (4Z,7Z,10Z,13Z,16Z,19Z)-Docosahexaenoyl-CoA + Acetyl-CoA <=> CoA + (6Z,9Z,12Z,15Z,18Z,21Z)-3-Oxotetracosahexaenoyl-CoA (R07937, EC 2.3.1.16, 2.3.1.176). Catalysed by acetyl-CoA acyltransferase 1: CC1G_06261, CC1G_12895, CC1G_13647; sterol carrier protein 2: CC1G_13192.
Step 5: New starting compound: (6Z,9Z,12Z,15Z,18Z)-Tetracosapentaenoyl-CoA => (2E,6Z,9Z,12Z,15Z,18Z)-Tetracosahexaenoyl-CoA. (6Z,9Z,12Z,15Z,18Z)-Tetracosapentaenoyl-CoA + Oxygen <=> (2E,6Z,9Z,12Z,15Z,18Z)-Tetracosahexaenoyl-CoA + Hydrogen peroxide (R07950, EC 1.3.3.6). Catalysed by acyl-CoA oxidase: CC1G_15249, CC1G_06470.
Step 6: (2E,6Z,9Z,12Z,15Z,18Z)-Tetracosahexaenoyl-CoA => (3R,6Z,9Z,12Z,15Z,18Z)-3-Hydroxytetracosapentaenoyl-CoA. Reaction R07951. No gene is listed for this step.
Step 7: (3R,6Z,9Z,12Z,15Z,18Z)-3-Hydroxytetracosapentaenoyl-CoA => (6Z,9Z,12Z,15Z,18Z)-3-Oxotetracosapentaenoyl-CoA. Reaction R07952. No gene is listed for this step.
Step 8: (6Z,9Z,12Z,15Z,18Z)-3-Oxotetracosapentaenoyl-CoA => (4Z,7Z,10Z,13Z,16Z)-Docosapentaenoyl-CoA. (4Z,7Z,10Z,13Z,16Z)-Docosapentaenoyl-CoA + Acetyl-CoA <=> CoA + (6Z,9Z,12Z,15Z,18Z)-3-Oxotetracosapentaenoyl-CoA (R07953, EC 2.3.1.16, 2.3.1.176). Catalysed by acetyl-CoA acyltransferase 1: CC1G_06261, CC1G_12895, CC1G_13647; sterol carrier protein 2: CC1G_13192.

Further reactions
3-Oxostearoyl-CoA + NADPH + H+ => NADP+ + 3-Hydroxyoctadecanoyl-CoA. 3-Oxostearoyl-CoA + NADPH + H+ <=> 3-Hydroxyoctadecanoyl-CoA + NADP+ (R07759, EC 1.1.1.330). Catalysed by 17beta-estradiol 17-dehydrogenase / very-long-chain 3-oxoacyl-CoA reductase: CC1G_02019.
3-Hydroxyoctadecanoyl-CoA => (2E)-Octadecenoyl-CoA. 3-Hydroxyoctadecanoyl-CoA <=> (2E)-Octadecenoyl-CoA + H2O (R07760, EC 4.2.1.134). Catalysed by very-long-chain (3R)-3-hydroxyacyl-CoA dehydratase: CC1G_11544.
NADPH + H+ + (2E)-Octadecenoyl-CoA => Stearoyl-CoA. (2E)-Octadecenoyl-CoA + NADPH + H+ <=> Stearoyl-CoA + NADP+ (R07761, EC 1.3.1.93). Catalysed by very-long-chain enoyl-CoA reductase: CC1G_10032.
Stearoyl-CoA => Oleoyl-CoA. Stearoyl-CoA + 2 Ferrocytochrome b5 + Oxygen + 2 H+ <=> Oleoyl-CoA + 2 Ferricytochrome b5 + 2 H2O (R02222, EC 1.14.19.1). Catalysed by stearoyl-CoA desaturase (Delta-9 desaturase): CC1G_06579, CC1G_15704, CC1G_11588.
Links Oleoyl-CoA and Linoleoyl-CoA. Oleoyl-CoA + 2 Ferrocytochrome b5 + Oxygen + 2 H+ <=> Linoleoyl-CoA + 2 Ferricytochrome b5 + 2 H2O (R11043, EC 1.14.19.6). Catalysed by omega-6 fatty acid desaturase / acyl-lipid omega-6 desaturase (Delta-12 desaturase): CC1G_03449.
Palmitoyl-CoA => Palmitoleoyl-CoA. Palmitoyl-CoA + 2 Ferrocytochrome b5 + Oxygen + 2 H+ <=> Palmitoleoyl-CoA + 2 Ferricytochrome b5 + 2 H2O (R12173, EC 1.14.19.1). Catalysed by stearoyl-CoA desaturase (Delta-9 desaturase): CC1G_06579, CC1G_15704, CC1G_11588.
